A KEGG organism pathway
Organism: Luteolibacter luteus (Prokaryotes > Bacteria > Verrucomicrobiota > Luteolibacter)
Derived from the reference map by orthology, which does not show that the pathway is active here.

Reaction sequence 1:
(1) Pyruvate => (S)-2-Acetolactate. (S)-2-Acetolactate + CO2 <=> 2 Pyruvate (R00226, EC 2.2.1.6). Catalysed by acetolactate synthase I/II/III large subunit: ilvB (HHL09_02510); acetolactate synthase I/III small subunit: ilvN (HHL09_02520).
(2) (S)-2-Acetolactate <=> 3-Hydroxy-3-methyl-2-oxobutanoic acid (R05071, EC 1.1.1.86). Catalysed by ketol-acid reductoisomerase: ilvC (HHL09_15545).
(3) 3-Hydroxy-3-methyl-2-oxobutanoic acid <=> (R)-2,3-Dihydroxy-3-methylbutanoate. (R)-2,3-Dihydroxy-3-methylbutanoate + NADP+ <=> 3-Hydroxy-3-methyl-2-oxobutanoic acid + NADPH + H+ (R04440, EC 1.1.1.86). Catalysed by ketol-acid reductoisomerase: ilvC.
- Alternative to steps 2-3: (S)-2-Acetolactate => (R)-2,3-Dihydroxy-3-methylbutanoate. (R)-2,3-Dihydroxy-3-methylbutanoate + NADP+ <=> (S)-2-Acetolactate + NADPH + H+ (R04439, EC 1.1.1.86). Catalysed by ketol-acid reductoisomerase: ilvC.
(4) (R)-2,3-Dihydroxy-3-methylbutanoate => 3-Methyl-2-oxobutanoic acid. (R)-2,3-Dihydroxy-3-methylbutanoate <=> 3-Methyl-2-oxobutanoic acid + H2O (R04441, EC 4.2.1.9). Catalysed by dihydroxy-acid dehydratase: ilvD (HHL09_11705), ilvD (HHL09_19775).
(5) 3-Methyl-2-oxobutanoic acid => L-Valine. L-Valine + 2-Oxoglutarate <=> 3-Methyl-2-oxobutanoic acid + L-Glutamate (R01214, EC 2.6.1.42). Catalysed by branched-chain amino acid aminotransferase: HHL09_03480, ilvE (HHL09_18595).
(6) New starting compound: 2-Oxobutanoate => (S)-2-Aceto-2-hydroxybutanoate. Pyruvate + 2-Oxobutanoate <=> (S)-2-Aceto-2-hydroxybutanoate + CO2 (R08648, EC 2.2.1.6). Catalysed by acetolactate synthase I/II/III large subunit: ilvB; acetolactate synthase I/III small subunit: ilvN.
(7) (S)-2-Aceto-2-hydroxybutanoate <=> (R)-3-Hydroxy-3-methyl-2-oxopentanoate (R05069, EC 1.1.1.86). Catalysed by ketol-acid reductoisomerase: ilvC.
(8) (R)-3-Hydroxy-3-methyl-2-oxopentanoate <=> (R)-2,3-Dihydroxy-3-methylpentanoate. (R)-2,3-Dihydroxy-3-methylpentanoate + NADP+ <=> (R)-3-Hydroxy-3-methyl-2-oxopentanoate + NADPH + H+ (R05068, EC 1.1.1.86). Catalysed by ketol-acid reductoisomerase: ilvC.
(9) (R)-2,3-Dihydroxy-3-methylpentanoate => (S)-3-Methyl-2-oxopentanoic acid. (R)-2,3-Dihydroxy-3-methylpentanoate <=> (S)-3-Methyl-2-oxopentanoic acid + H2O (R05070, EC 4.2.1.9). Catalysed by dihydroxy-acid dehydratase: ilvD.
(10) (S)-3-Methyl-2-oxopentanoic acid => L-Isoleucine. L-Isoleucine + 2-Oxoglutarate <=> (S)-3-Methyl-2-oxopentanoic acid + L-Glutamate (R02199, EC 2.6.1.42). Catalysed by branched-chain amino acid aminotransferase: HHL09_03480, ilvE.

Reaction sequence 2:
(1) 3-Methyl-2-oxobutanoic acid + Acetyl-CoA => alpha-Isopropylmalate. alpha-Isopropylmalate + CoA <=> Acetyl-CoA + 3-Methyl-2-oxobutanoic acid + H2O (R01213, EC 2.3.3.13). Catalysed by 2-isopropylmalate synthase: leuA (HHL09_12435), HHL09_17155.
(2) alpha-Isopropylmalate <=> (2R,3S)-3-Isopropylmalate. alpha-Isopropylmalate <=> 2-Isopropylmaleate + H2O (R03968, EC 4.2.1.33). Catalysed by 3-isopropylmalate/(R)-2-methylmalate dehydratase large subunit: leuC (HHL09_14960); 3-isopropylmalate/(R)-2-methylmalate dehydratase small subunit: leuD (HHL09_14955). Then: (2R,3S)-3-Isopropylmalate <=> 2-Isopropylmaleate + H2O (R04001, EC 4.2.1.33). Catalysed by 3-isopropylmalate/(R)-2-methylmalate dehydratase large subunit: leuC; 3-isopropylmalate/(R)-2-methylmalate dehydratase small subunit: leuD.
(3) (2R,3S)-3-Isopropylmalate => 4-Methyl-2-oxopentanoate. (2R,3S)-3-Isopropylmalate + NAD+ <=> (2S)-2-Isopropyl-3-oxosuccinate + NADH + H+ (R04426, EC 1.1.1.85). Catalysed by 3-isopropylmalate dehydrogenase: leuB (HHL09_03070). Then: 4-Methyl-2-oxopentanoate + CO2 <=> (2S)-2-Isopropyl-3-oxosuccinate (R01652). Non-enzymatic.

Reaction sequence 3 (genes listed for only part of it):
(1) Pyruvate => (R)-2-Methylmalate. Reaction R07399. No gene is listed for this step.
(2) (R)-2-Methylmalate => 2-Methylmaleate. (R)-2-Methylmalate <=> 2-Methylmaleate + H2O (R03896, EC 4.2.1.35). Catalysed by 3-isopropylmalate/(R)-2-methylmalate dehydratase large subunit: leuC; 3-isopropylmalate/(R)-2-methylmalate dehydratase small subunit: leuD.
(3) 2-Methylmaleate => D-erythro-3-Methylmalate. 2-Methylmaleate + H2O <=> D-erythro-3-Methylmalate (R03898, EC 4.2.1.35). Catalysed by 3-isopropylmalate/(R)-2-methylmalate dehydratase large subunit: leuC; 3-isopropylmalate/(R)-2-methylmalate dehydratase small subunit: leuD.
(4) D-erythro-3-Methylmalate => 2-Oxobutanoate. 2-Oxobutanoate + CO2 + NADH + H+ <=> D-erythro-3-Methylmalate + NAD+ (R00994, EC 1.1.1.85). Catalysed by 3-isopropylmalate dehydrogenase: leuB.

Further reactions:
- L-Threonine => 2-Oxobutanoate. L-Threonine <=> 2-Oxobutanoate + Ammonia (R00996, EC 4.3.1.19). Catalysed by threonine dehydratase: HHL09_24050.
- 3-Methyl-2-oxobutanoic acid <=> L-Valine. L-Valine + Pyruvate <=> 3-Methyl-2-oxobutanoic acid + L-Alanine (R01215, EC 2.6.1.66). Catalysed by valine--pyruvate aminotransferase: HHL09_11910.
- L-Leucine <=> 4-Methyl-2-oxopentanoate. L-Leucine + 2-Oxoglutarate <=> 4-Methyl-2-oxopentanoate + L-Glutamate (R01090, EC 2.6.1.42). Catalysed by branched-chain amino acid aminotransferase: HHL09_03480, ilvE.

The pathway described above: Valine, leucine and isoleucine biosynthesis - Luteolibacter luteus
KEGG pathway luo00290
Class: Metabolism > Amino acid metabolism

Modules complete in this genome:
- Valine/isoleucine biosynthesis, pyruvate => valine / 2-oxobutanoate => isoleucine (M00019)
- Isoleucine biosynthesis, threonine => 2-oxobutanoate => isoleucine (M00570)
- Leucine biosynthesis, 2-oxoisovalerate => 2-oxoisocaproate (M00432)
